Carbohydrate-active enzymes of one genome, by CAZy family (locus or protein name [GenBank protein]).
Glycoside Hydrolases (GH) in 32 proteins; GlycosylTransferases (GT) in 36 proteins; Carbohydrate Esterases (CE) in 4 proteins; Carbohydrate-Binding Modules (CBM) in 11 proteins

GH1
  RDV49_03815 [WNB83963.1]
  RDV49_06165 (LacG) [WNB82498.1]
  RDV49_00850 [WNB83461.1]
GH2+CBM71+CBM71
  RDV49_03020 [WNB83826.1]
GH8
  RDV49_01260 [WNB83529.1]
GH13
  RDV49_04015 [WNB84001.1]
  RDV49_05870 (GtfA) [WNB82441.1]
  RDV49_00515 [WNB83395.1]
  RDV49_05965 [WNB82459.1]
GH20
  RDV49_01365 [WNB83548.1]
GH20+GH20
  RDV49_00280 [WNB83349.1]
GH23
  RDV49_07065 [WNB82674.1]
GH25
  RDV49_05280 [WNB82327.1]
  RDV49_02955 [WNB83814.1]
GH29
  RDV49_03025 [WNB83827.1]
  RDV49_01720 [WNB83601.1]
GH31
  RDV49_04010 [WNB84000.1]
GH32
  RDV49_09550 [WNB83153.1]
  RDV49_04175 [WNB84032.1]
GH35
  RDV49_02125 [WNB83676.1]
GH36
  RDV49_05850 [WNB82437.1]
GH38
  RDV49_01375 [WNB83550.1]
GH73
  RDV49_06730 [WNB82609.1]
GH77
  RDV49_02730 (MalQ) [WNB83771.1]
GH92
  RDV49_01385 [WNB83552.1]
GH125
  RDV49_01380 [WNB83551.1]
GT1
  RDV49_07425 [WNB82741.1]
  RDV49_07045 [WNB82670.1]
GT2
  RDV49_01265 [WNB83530.1]
  RDV49_08450 [WNB82940.1]
  RDV49_07435 [WNB82743.1]
  RDV49_04100 [WNB84017.1]
  RDV49_02920 [WNB83808.1]
  RDV49_08455 [WNB82941.1]
  RDV49_02915 [WNB83807.1]
  RDV49_08475 [WNB82945.1]
  RDV49_08410 [WNB82932.1]
  RDV49_04285 [WNB84054.1]
GT2+GT4
  RDV49_08430 [WNB82936.1]
GT4
  RDV49_05070 [WNB82285.1]
  RDV49_02910 [WNB83806.1]
  RDV49_05075 [WNB82286.1]
  RDV49_08415 [WNB82933.1]
  RDV49_03330 (GtfA) [WNB83873.1]
  RDV49_04295 [WNB84056.1]
  RDV49_02905 [WNB83805.1]
GT5
  RDV49_08845 (GlgA) [WNB83016.1]
GT8
  RDV49_03335 (GtfB) [WNB83874.1]
  RDV49_04290 [WNB84055.1]
  RDV49_04280 [WNB84053.1]
GT28
  RDV49_09635 [WNB83170.1]
GT35
  RDV49_02735 (GlgP) [WNB83772.1]
GT51
  RDV49_02965 (Pbp2A) [WNB83816.1]
  RDV49_01295 (Pbp1B) [WNB83536.1]
  RDV49_10080 (Pbp1A) [WNB83240.1]
GT113
  RDV49_02950 [WNB83813.1]
  RDV49_03300 [WNB83868.1]
GT119
  RDV49_05375 [WNB82346.1]
  RDV49_05285 [WNB82328.1]
GT125
  RDV49_02925 [WNB83809.1]
GTnc
  RDV49_08440 (fragment) [WNB82938.1]
CE4
  RDV49_08490 [WNB82948.1]
  RDV49_08420 [WNB82934.1]
CE7
  RDV49_07000 [WNB82661.1]
CE9
  RDV49_10190 (NagA) [WNB83262.1]
CBM32+GH85
  RDV49_03465 [WNB83898.1]
CBM34+GH13
  RDV49_08120 [WNB82876.1]
CBM41+CBM48+GH13
  RDV49_08270 (PulA) [WNB82904.1]
CBM48+GH13
  RDV49_08860 (GlgB) [WNB83019.1]
CBM50
  RDV49_01895 [WNB83633.1]
  RDV49_02565 [WNB83738.1]
CBM50+GHnc
  RDV49_02545 [WNB83734.1]
CBM68+CBM48+GH13
  RDV49_02700 (PulA) [WNB83765.1]

The entry described above is Streptococcus parasanguinis B-1756.